Protein modification > phosphorylation > ABC1K protein kinase activities > ancestral clade
Solanum tuberosum, MapMan bin assignment (Mercator4 v7, UniTato)

Identifier: 18.4.8.2
Parent bin: Protein modification > phosphorylation > ABC1K protein kinase activities
Child terms with annotated genes: 18 > 4 > 8 > 2 > 1 (1); Protein modification > phosphorylation > ABC1K protein kinase activities > ancestral clade > subgroup-10 protein kinase (3)

18 > 4 > 8 > 2 > 1 (1):
- Soltu.DM.03G013510

Protein modification > phosphorylation > ABC1K protein kinase activities > ancestral clade > subgroup-10 protein kinase (3):
Soltu.DM.02G024250, Soltu.DM.03G002400, Soltu.DM.10G002150
